N-acetylneuraminate degradation in Deinobacterium chartae

Class: Amino-sugar metabolism. Proteins placed by automatic annotation (unreviewed entries).

Sub-pathway: D-fructose 6-phosphate from N-acetylneuraminate
Step 3 of 5: N-acylglucosamine-6-phosphate 2-epimerase (EC 5.1.3.9). Genes: nanE (HNR42_001283, A0A841I088)
  an N-acyl-D-glucosamine 6-phosphate = an N-acyl-D-mannosamine 6-phosphate [RHEA:23932]
